Protein biosynthesis > ribosome biogenesis > small ribosomal subunit (SSU) > SSU proteome > component RPS26
Dioscorea dumetorum, MapMan bin assignment (PLAZA 5.0)

Identifier: 17.1.3.1.27
Parent bin: Protein biosynthesis > ribosome biogenesis > small ribosomal subunit (SSU) > SSU proteome

Genes assigned to this bin (5):
DDU009G0022, DDU059G0132, DDU059G0331, DDU256G0077, DDU874G0031
